# External stimuli response > light > UV-A/blue light > phototropin-mediated photoperception > phototropin signalling factor (RPT2)

Organism: Durio zibethinus
Source: MapMan bin assignment (PLAZA 5.0)

Genes assigned to this bin (2):
- Duzib170G0472
- Duzib168G0264

Identifier: 26.1.2.2.4
Parent bin: External stimuli response > light > UV-A/blue light > phototropin-mediated photoperception
